Pathway: Valine, leucine and isoleucine biosynthesis - Aciduliprofundum boonei
KEGG pathway abi00290
Organism: Aciduliprofundum boonei (Prokaryotes > Archaea > Thermoplasmatota > Aciduliprofundum)
Derived from the reference map by orthology, which does not show that the pathway is active here.
Class: Metabolism > Amino acid metabolism

Isoleucine biosynthesis, pyruvate => 2-oxobutanoate (module M00535, partly present):
Step 1: Pyruvate => (R)-2-Methylmalate. Reaction R07399. No gene is listed for this step.
Step 2: (R)-2-Methylmalate => 2-Methylmaleate. (R)-2-Methylmalate <=> 2-Methylmaleate + H2O (R03896, EC 4.2.1.35). Catalysed by 3-isopropylmalate/(R)-2-methylmalate dehydratase large subunit: Aboo_0129, Aboo_0695, Aboo_1466; 3-isopropylmalate/(R)-2-methylmalate dehydratase small subunit: Aboo_0128, Aboo_0200, Aboo_1465.
Step 3: 2-Methylmaleate => D-erythro-3-Methylmalate. 2-Methylmaleate + H2O <=> D-erythro-3-Methylmalate (R03898, EC 4.2.1.35). Catalysed by 3-isopropylmalate/(R)-2-methylmalate dehydratase large subunit: Aboo_0129, Aboo_0695, Aboo_1466; 3-isopropylmalate/(R)-2-methylmalate dehydratase small subunit: Aboo_0128, Aboo_0200, Aboo_1465.
Step 4: D-erythro-3-Methylmalate => 2-Oxobutanoate. 2-Oxobutanoate + CO2 + NADH + H+ <=> D-erythro-3-Methylmalate + NAD+ (R00994, EC 1.1.1.85). Catalysed by 3-isopropylmalate dehydrogenase: Aboo_0166.

Leucine biosynthesis, 2-oxoisovalerate => 2-oxoisocaproate (module M00432, partly present):
Step 1: 3-Methyl-2-oxobutanoic acid + Acetyl-CoA => alpha-Isopropylmalate. Reaction R01213. No gene is listed for this step.
Step 2: alpha-Isopropylmalate <=> (2R,3S)-3-Isopropylmalate. alpha-Isopropylmalate <=> 2-Isopropylmaleate + H2O (R03968, EC 4.2.1.33). Catalysed by 3-isopropylmalate/(R)-2-methylmalate dehydratase large subunit: Aboo_0129, Aboo_0695, Aboo_1466; 3-isopropylmalate/(R)-2-methylmalate dehydratase small subunit: Aboo_0128, Aboo_0200, Aboo_1465. Then: (2R,3S)-3-Isopropylmalate <=> 2-Isopropylmaleate + H2O (R04001, EC 4.2.1.33). Catalysed by 3-isopropylmalate/(R)-2-methylmalate dehydratase large subunit: Aboo_0129, Aboo_0695, Aboo_1466; 3-isopropylmalate/(R)-2-methylmalate dehydratase small subunit: Aboo_0128, Aboo_0200, Aboo_1465.
Step 3: (2R,3S)-3-Isopropylmalate => 4-Methyl-2-oxopentanoate. (2R,3S)-3-Isopropylmalate + NAD+ <=> (2S)-2-Isopropyl-3-oxosuccinate + NADH + H+ (R04426, EC 1.1.1.85). Catalysed by 3-isopropylmalate dehydrogenase: Aboo_0166. Then: 4-Methyl-2-oxopentanoate + CO2 <=> (2S)-2-Isopropyl-3-oxosuccinate (R01652). Non-enzymatic.
